# MDP0000260377 targets

Organism: Malus domestica
Source: PlantRegMap
Method: promoter scan with the factor's binding motif, no further support

Genes with the motif in their promoter (906):
MDP0000010249, MDP0000020140, MDP0000021756, MDP0000041421, MDP0000081043, MDP0000087841, MDP0000101302, MDP0000118868, MDP0000118890, MDP0000118949, MDP0000119965, MDP0000120387, MDP0000120486, MDP0000121149, MDP0000121615, MDP0000121756, MDP0000122308, MDP0000122330, MDP0000122729, MDP0000122917, MDP0000123343, MDP0000124069, MDP0000124356, MDP0000124617, MDP0000124871,
MDP0000125300, MDP0000125709, MDP0000125860, MDP0000125959, MDP0000126718, MDP0000126728, MDP0000127023, MDP0000127123, MDP0000127732, MDP0000127915, MDP0000128351, MDP0000128372, MDP0000128933, MDP0000129255, MDP0000129343, MDP0000129426, MDP0000129600, MDP0000129942, MDP0000130987, MDP0000130988, MDP0000131205, MDP0000131337, MDP0000131485, MDP0000131543, MDP0000131913,
MDP0000132429, MDP0000132529, MDP0000132819, MDP0000132990, MDP0000133079, MDP0000133922, MDP0000134589, MDP0000134611, MDP0000134666, MDP0000135152, MDP0000135231, MDP0000135570, MDP0000136501, MDP0000136609, MDP0000136686, MDP0000136844, MDP0000137042, MDP0000137294, MDP0000138103, MDP0000138172, MDP0000138436, MDP0000138914, MDP0000139433, MDP0000140309, MDP0000140635,
MDP0000141005, MDP0000141908, MDP0000142297, MDP0000142359, MDP0000143005, MDP0000143473, MDP0000143633, MDP0000144874, MDP0000145440, MDP0000145452, MDP0000146033, MDP0000146449, MDP0000146624, MDP0000147470, MDP0000148177, MDP0000148426, MDP0000148432, MDP0000149509, MDP0000149843, MDP0000150044, MDP0000150466, MDP0000150868, MDP0000150916, MDP0000151008, MDP0000151623,
MDP0000151958, MDP0000152133, MDP0000153581, MDP0000153978, MDP0000154116, MDP0000154861, MDP0000155018, MDP0000155049, MDP0000155219, MDP0000155284, MDP0000155543, MDP0000155667, MDP0000155752, MDP0000155887, MDP0000156753, MDP0000157356, MDP0000157412, MDP0000157681, MDP0000157722, MDP0000157852, MDP0000157886, MDP0000158395, MDP0000158634, MDP0000158995, MDP0000159140,
MDP0000159217, MDP0000159869, MDP0000159960, MDP0000160802, MDP0000161306, MDP0000161311, MDP0000161619, MDP0000161691, MDP0000162692, MDP0000163120, MDP0000163836, MDP0000163943, MDP0000164113, MDP0000164489, MDP0000164799, MDP0000164953, MDP0000165130, MDP0000165724, MDP0000165797, MDP0000165841, MDP0000166743, MDP0000166796, MDP0000167228, MDP0000167253, MDP0000167437,
MDP0000167933, MDP0000168013, MDP0000168238, MDP0000168540, MDP0000168681, MDP0000169603, MDP0000169680, MDP0000169798, MDP0000170246, MDP0000170419, MDP0000170610, MDP0000170739, MDP0000171027, MDP0000171230, MDP0000171241, MDP0000171691, MDP0000172108, MDP0000173290, MDP0000175190, MDP0000175484, MDP0000175821, MDP0000176409, MDP0000176491, MDP0000176750, MDP0000176993,
MDP0000178452, MDP0000178522, MDP0000178915, MDP0000178921, MDP0000179389, MDP0000179659, MDP0000180215, MDP0000180785, MDP0000180993, MDP0000181477, MDP0000181506, MDP0000181621, MDP0000181827, MDP0000181923, MDP0000181929, MDP0000183195, MDP0000184598, MDP0000184815, MDP0000184940, MDP0000185491, MDP0000185723, MDP0000186093, MDP0000186315, MDP0000186491, MDP0000186806,
MDP0000187493, MDP0000188164, MDP0000188323, MDP0000188879, MDP0000188935, MDP0000189013, MDP0000189113, MDP0000189656, MDP0000190008, MDP0000190115, MDP0000190490, MDP0000190830, MDP0000191457, MDP0000191807, MDP0000191865, MDP0000191994, MDP0000192617, MDP0000193423, MDP0000193985, MDP0000193992, MDP0000194268, MDP0000194505, MDP0000194672, MDP0000195382, MDP0000195437,
MDP0000195559, MDP0000196421, MDP0000196725, MDP0000197022, MDP0000197462, MDP0000197469, MDP0000197501, MDP0000197695, MDP0000198072, MDP0000198416, MDP0000198466, MDP0000198613, MDP0000198822, MDP0000199029, MDP0000199116, MDP0000199257, MDP0000200164, MDP0000200319, MDP0000201129, MDP0000201387, MDP0000201523, MDP0000201796, MDP0000202503, MDP0000202690, MDP0000203495,
MDP0000203726, MDP0000203813, MDP0000203815, MDP0000204804, MDP0000204821, MDP0000205384, MDP0000205955, MDP0000206966, MDP0000207193, MDP0000207407, MDP0000207526, MDP0000207937, MDP0000208496, MDP0000208752, MDP0000208905, MDP0000208929, MDP0000208958, MDP0000209081, MDP0000210306, MDP0000210897, MDP0000211593, MDP0000211728, MDP0000212307, MDP0000212523, MDP0000212539,
MDP0000212739, MDP0000212932, MDP0000213057, MDP0000213598, MDP0000214087, MDP0000214727, MDP0000214795, MDP0000216116, MDP0000216333, MDP0000216487, MDP0000216852, MDP0000217014, MDP0000217023, MDP0000217197, MDP0000217404, MDP0000218362, MDP0000218391, MDP0000218831, MDP0000219593, MDP0000219818, MDP0000220028, MDP0000221160, MDP0000221187, MDP0000221400, MDP0000221859,
MDP0000222186, MDP0000222510, MDP0000222627, MDP0000222743, MDP0000223201, MDP0000223341, MDP0000223932, MDP0000224610, MDP0000224968, MDP0000225211, MDP0000225397, MDP0000225842, MDP0000226068, MDP0000226842, MDP0000227189, MDP0000228481, MDP0000228735, MDP0000228979, MDP0000229238, MDP0000230269, MDP0000231364, MDP0000232174, MDP0000232309, MDP0000232804, MDP0000232989,
MDP0000233714, MDP0000234809, MDP0000234834, MDP0000234928, MDP0000235302, MDP0000235438, MDP0000235446, MDP0000235501, MDP0000235628, MDP0000236977, MDP0000237183, MDP0000237232, MDP0000238779, MDP0000239646, MDP0000239687, MDP0000241336, MDP0000241543, MDP0000241587, MDP0000241811, MDP0000242051, MDP0000242498, MDP0000242830, MDP0000243278, MDP0000243546, MDP0000243780,
MDP0000243895, MDP0000244980, MDP0000245366, MDP0000245451, MDP0000246887, MDP0000247172, MDP0000247737, MDP0000247970, MDP0000248140, MDP0000248159, MDP0000248170, MDP0000248822, MDP0000249439, MDP0000249811, MDP0000250047, MDP0000250146, MDP0000250265, MDP0000250478, MDP0000250547, MDP0000250943, MDP0000250967, MDP0000251298, MDP0000251812, MDP0000251952, MDP0000252446,
MDP0000252597, MDP0000252703, MDP0000252805, MDP0000253305, MDP0000253370, MDP0000254260, MDP0000254311, MDP0000254512, MDP0000254944, MDP0000255111, MDP0000255452, MDP0000255969, MDP0000256789, MDP0000257313, MDP0000257557, MDP0000257983, MDP0000258329, MDP0000258531, MDP0000259584, MDP0000261096, MDP0000261627, MDP0000261842, MDP0000262032, MDP0000262309, MDP0000262326,
MDP0000262555, MDP0000263091, MDP0000263576, MDP0000263585, MDP0000263877, MDP0000264119, MDP0000264514, MDP0000265601, MDP0000265729, MDP0000265782, MDP0000266087, MDP0000267452, MDP0000268288, MDP0000268316, MDP0000269091, MDP0000269390, MDP0000269403, MDP0000269485, MDP0000269729, MDP0000269830, MDP0000269861, MDP0000269988, MDP0000270233, MDP0000270677, MDP0000271130,
MDP0000271241, MDP0000271256, MDP0000271337, MDP0000272952, MDP0000273465, MDP0000273603, MDP0000273608, MDP0000273669, MDP0000274441, MDP0000274955, MDP0000275411, MDP0000275571, MDP0000277011, MDP0000277122, MDP0000277205, MDP0000277451, MDP0000277990, MDP0000279409, MDP0000279491, MDP0000279550, MDP0000280645, MDP0000281090, MDP0000281141, MDP0000281291, MDP0000281540,
MDP0000282062, MDP0000282171, MDP0000282614, MDP0000282885, MDP0000283559, MDP0000284073, MDP0000284965, MDP0000285549, MDP0000285649, MDP0000285888, MDP0000286396, MDP0000286507, MDP0000286994, MDP0000287039, MDP0000287209, MDP0000288267, MDP0000288481, MDP0000288880, MDP0000288959, MDP0000289562, MDP0000290143, MDP0000290546, MDP0000290738, MDP0000290919, MDP0000290961,
MDP0000291936, MDP0000292882, MDP0000292896, MDP0000292898, MDP0000293124, MDP0000293165, MDP0000293203, MDP0000293368, MDP0000293492, MDP0000293854, MDP0000294294, MDP0000294529, MDP0000295971, MDP0000296162, MDP0000296163, MDP0000297319, MDP0000297364, MDP0000297417, MDP0000297587, MDP0000297722, MDP0000297811, MDP0000298042, MDP0000298214, MDP0000298689, MDP0000298697,
MDP0000299445, MDP0000299801, MDP0000299830, MDP0000300043, MDP0000300948, MDP0000301506, MDP0000302297, MDP0000302471, MDP0000303074, MDP0000303430, MDP0000303626, MDP0000304252, MDP0000304945, MDP0000305474, MDP0000305994, MDP0000306176, MDP0000306453, MDP0000306783, MDP0000308129, MDP0000308310, MDP0000308862, MDP0000308938, MDP0000309109, MDP0000309547, MDP0000309575,
MDP0000310180, MDP0000310202, MDP0000310767, MDP0000311696, MDP0000312266, MDP0000312372, MDP0000312773, MDP0000312806, MDP0000313080, MDP0000313480, MDP0000313590, MDP0000314082, MDP0000314326, MDP0000314471, MDP0000315241, MDP0000315705, MDP0000315892, MDP0000316084, MDP0000316701, MDP0000316890, MDP0000317249, MDP0000317352, MDP0000317368, MDP0000317635, MDP0000317667,
MDP0000317831, MDP0000318055, MDP0000318235, MDP0000318276, MDP0000318548, MDP0000318565, MDP0000318568, MDP0000318889, MDP0000319171, MDP0000319226, MDP0000319456, MDP0000319681, MDP0000319942, MDP0000320140, MDP0000320460, MDP0000320894, MDP0000321056, MDP0000321946, MDP0000322116, MDP0000322261, MDP0000322294, MDP0000322319, MDP0000322548, MDP0000322880, MDP0000323014,
MDP0000325078, MDP0000325082, MDP0000326360, MDP0000329008, MDP0000329966, MDP0000331388, MDP0000332114, MDP0000332648, MDP0000332832, MDP0000333129, MDP0000333135, MDP0000333387, MDP0000333884, MDP0000333990, MDP0000334769, MDP0000335197, MDP0000336313, MDP0000337986, MDP0000338141, MDP0000338521, MDP0000339353, MDP0000339433, MDP0000339509, MDP0000339787, MDP0000340109,
MDP0000341745, MDP0000342589, MDP0000343150, MDP0000343581, MDP0000343801, MDP0000344139, MDP0000346492, MDP0000348226, MDP0000348871, MDP0000351024, MDP0000352808, MDP0000354383, MDP0000354463, MDP0000355341, MDP0000357722, MDP0000357863, MDP0000357871, MDP0000358313, MDP0000358442, MDP0000358482, MDP0000358521, MDP0000359259, MDP0000360222, MDP0000360837, MDP0000362150,
MDP0000362505, MDP0000363002, MDP0000363176, MDP0000364232, MDP0000364589, MDP0000367711, MDP0000369413, MDP0000369838, MDP0000369905, MDP0000370964, MDP0000371858, MDP0000372663, MDP0000372904, MDP0000377327, MDP0000378039, MDP0000380952, MDP0000381514, MDP0000385168, MDP0000394162, MDP0000395089, MDP0000396030, MDP0000398807, MDP0000399053, MDP0000411365, MDP0000411997,
MDP0000413935, MDP0000418416, MDP0000421526, MDP0000421658, MDP0000422652, MDP0000422760, MDP0000424218, MDP0000424447, MDP0000426070, MDP0000426154, MDP0000430422, MDP0000431977, MDP0000432746, MDP0000434028, MDP0000434420, MDP0000436577, MDP0000442056, MDP0000443290, MDP0000446914, MDP0000448625, MDP0000448799, MDP0000451869, MDP0000453695, MDP0000454420, MDP0000458584,
MDP0000459281, MDP0000459918, MDP0000459936, MDP0000461884, MDP0000462149, MDP0000464442, MDP0000465593, MDP0000465727, MDP0000466683, MDP0000466844, MDP0000467244, MDP0000469230, MDP0000484628, MDP0000487152, MDP0000487552, MDP0000488176, MDP0000489886, MDP0000493154, MDP0000493602, MDP0000495592, MDP0000498039, MDP0000499050, MDP0000499667, MDP0000501816, MDP0000503728,
MDP0000504024, MDP0000506346, MDP0000506753, MDP0000508660, MDP0000509104, MDP0000509229, MDP0000509428, MDP0000513356, MDP0000515141, MDP0000520325, MDP0000522839, MDP0000523361, MDP0000523959, MDP0000525928, MDP0000527707, MDP0000527718, MDP0000528363, MDP0000535555, MDP0000537056, MDP0000541606, MDP0000542368, MDP0000543161, MDP0000548065, MDP0000549598, MDP0000549793,
MDP0000549961, MDP0000550122, MDP0000553140, MDP0000553601, MDP0000554450, MDP0000556958, MDP0000559733, MDP0000562874, MDP0000564069, MDP0000565846, MDP0000570186, MDP0000573331, MDP0000573537, MDP0000574524, MDP0000578229, MDP0000578464, MDP0000580653, MDP0000583857, MDP0000584597, MDP0000586302, MDP0000594042, MDP0000595111, MDP0000598703, MDP0000599934, MDP0000600015,
MDP0000601364, MDP0000601809, MDP0000604464, MDP0000604702, MDP0000605106, MDP0000607841, MDP0000608501, MDP0000608661, MDP0000609421, MDP0000613342, MDP0000613960, MDP0000614851, MDP0000617526, MDP0000620733, MDP0000621193, MDP0000622600, MDP0000622758, MDP0000623991, MDP0000628094, MDP0000628717, MDP0000630500, MDP0000630883, MDP0000631455, MDP0000632775, MDP0000635687,
MDP0000638489, MDP0000641583, MDP0000644076, MDP0000647569, MDP0000651885, MDP0000651905, MDP0000655939, MDP0000656080, MDP0000656448, MDP0000663501, MDP0000665186, MDP0000666604, MDP0000668755, MDP0000670257, MDP0000674429, MDP0000684656, MDP0000685651, MDP0000688191, MDP0000693765, MDP0000698804, MDP0000700383, MDP0000700875, MDP0000701756, MDP0000702868, MDP0000704324,
MDP0000707508, MDP0000708034, MDP0000711760, MDP0000712095, MDP0000715346, MDP0000716576, MDP0000717184, MDP0000717197, MDP0000717305, MDP0000719094, MDP0000720039, MDP0000734117, MDP0000735536, MDP0000740024, MDP0000740144, MDP0000744552, MDP0000744777, MDP0000744778, MDP0000744798, MDP0000750839, MDP0000754682, MDP0000759666, MDP0000762567, MDP0000763255, MDP0000767260,
MDP0000767855, MDP0000768772, MDP0000773033, MDP0000773268, MDP0000775229, MDP0000778575, MDP0000782541, MDP0000782899, MDP0000783420, MDP0000786034, MDP0000786461, MDP0000787842, MDP0000789038, MDP0000800581, MDP0000804526, MDP0000809280, MDP0000809640, MDP0000812407, MDP0000813716, MDP0000815242, MDP0000815354, MDP0000815435, MDP0000822540, MDP0000824565, MDP0000825977,
MDP0000826328, MDP0000833759, MDP0000834656, MDP0000836906, MDP0000837936, MDP0000838431, MDP0000840772, MDP0000844208, MDP0000845882, MDP0000846800, MDP0000851676, MDP0000855651, MDP0000860098, MDP0000860251, MDP0000861026, MDP0000861630, MDP0000862504, MDP0000866265, MDP0000868782, MDP0000870290, MDP0000875752, MDP0000876796, MDP0000876858, MDP0000878771, MDP0000881502,
MDP0000882432, MDP0000882683, MDP0000884621, MDP0000888832, MDP0000889660, MDP0000890154, MDP0000891518, MDP0000892057, MDP0000894344, MDP0000896053, MDP0000897416, MDP0000900004, MDP0000905389, MDP0000907275, MDP0000907333, MDP0000907735, MDP0000913958, MDP0000915514, MDP0000917298, MDP0000917573, MDP0000919471, MDP0000922136, MDP0000923210, MDP0000924018, MDP0000926859,
MDP0000928958, MDP0000933980, MDP0000936315, MDP0000944786, MDP0000951501, MDP0000951644
